L-isoleucine biosynthesis in Pseudozyma flocculosa

Class: Amino-acid biosynthesis. Proteins placed by automatic annotation (unreviewed entries).

Sub-pathway: 2-oxobutanoate from L-threonine
Step 1 of 1: threonine ammonia-lyase (EC 4.3.1.19). Genes: PSFLO_03389 (A0A5C3F0V1)
  L-threonine = 2-oxobutanoate + NH4(+) [RHEA:22108]

Sub-pathway: L-isoleucine from 2-oxobutanoate
Step 1 of 4: acetolactate synthase (EC 2.2.1.6). Genes: PSFLO_06162 (A0A5C3F8U7)
  2 pyruvate + H(+) = (2S)-2-acetolactate + CO2 [RHEA:25249]
Step 3 of 4: dihydroxy-acid dehydratase (EC 4.2.1.9). Genes: PSFLO_01431 (A0A5C3EVT6), PSFLO_06588 (A0A5C3FAG4)
  (2R)-2,3-dihydroxy-3-methylbutanoate = 3-methyl-2-oxobutanoate + H2O [RHEA:24809]
  (2R,3R)-2,3-dihydroxy-3-methylpentanoate = (S)-3-methyl-2-oxopentanoate + H2O [RHEA:27694]

Not placed at a step:
Other members. Genes: PSFLO_02198 (A0A5C3EZ81), PSFLO_07046 (A0A5C3FAS8)
